Organism: Tricholomella constricta. Proteins placed by automatic annotation (unreviewed entries).

Member: galactokinase (EC 2.7.1.6). Genes: D9615_009120 (A0A8H5LYW0)
  alpha-D-galactose + ATP = alpha-D-galactose 1-phosphate + ADP + H(+) [RHEA:13553]
Member: UDP-glucose 4-epimerase (EC 5.1.3.2). Genes: D9615_001034 (A0A8H5HLA3)
  UDP-alpha-D-glucose = UDP-alpha-D-galactose [RHEA:22168]
Other members. Genes: D9615_001744 (A0A8H5HNS7)

Pathway: galactose metabolism (carbohydrate metabolism) in Tricholomella constricta.
